Target: Pnrc2
Organism: Rattus norvegicus (translated from human by orthology)
Evidence: text mining, prediction, high-throughput screens or automatic expansion of pathway diagrams; not curated as such by hand
Identifier: Q66HE1
Protein name: Proline-rich nuclear receptor coactivator 2

Text-mined or predicted regulation:
1. E2f4 regulates transcription of Pnrc2 [PAZAR, DoRothEA confidence D; PMID 21247883]
2. Transcription factors without a cited paper, each regulates transcription of Pnrc2: A0A8I5ZMQ8 [PAZAR, DoRothEA confidence D]; A6K2T4 [ENCODE-proximal, ReMap, DoRothEA confidence D]; Egr1, F7EYG9, Nfyb, Sp4 [ReMap, DoRothEA confidence D]; Irf2 [ARACNe-GTEx, ReMap, DoRothEA confidence C]; Taf1, Yy1 [ENCODE-proximal]